# DNA replication - Calycomorphotria hydatis
KEGG pathway chya03030
Organism: Calycomorphotria hydatis (Prokaryotes > Bacteria > Planctomycetota > Calycomorphotria)
The steps and any description are KEGG's general ones. This genome's genes are matched to them by orthology.
Class: Genetic Information Processing > Replication and repair

[Genes]
- dnaE (V22_22050): DNA polymerase III subunit alpha [K02337; EC 2.7.7.7]
- dnaX_1 (V22_13970): DNA polymerase III subunit tau [K02343; EC 2.7.7.7]
- dnaX_2 (V22_17560): DNA polymerase III subunit tau [K02341; EC 2.7.7.7]
- V22_29940: DNA polymerase III subunit delta [K02340; EC 2.7.7.7]
- dnaN (V22_00080): DNA polymerase III subunit beta [K02338; EC 2.7.7.7]
- dnaC (V22_35010): Replicative DNA helicase [K02314; EC 5.6.2.3]
- dnaG_1 (V22_01370): DNA primase [K02316; EC 2.7.7.101]
- ssb (V22_34990): Single-stranded DNA-binding protein [K03111]
- rnhA (V22_04070): Ribonuclease HI [K03469; EC 3.1.26.4]
- polA (V22_35470): DNA polymerase I [K02335; EC 2.7.7.7]
- ligA (V22_00540): DNA ligase [K01972; EC 6.5.1.2]
